Organism: Bifidobacterium breve 689b
Source: Bifidobacterium_breve_689b_PGDB PathoLogic 1.0 (computationally predicted pathway/genome database)

Steps:
1. chitin + H2O => 2 chitodextrin (EC 3.2.1.14)
   enzyme: putative bifunctional chitinase/lysozyme, encoded by chiA (KFKCNJGC_00645)
2. a chitodextrin [out] => a chitodextrin [in]
   no enzyme is linked to this step in the database
3. a chitodextrin + n H2O => n N,N'-diacetylchitobiose + N,N',N''-triacetylchitotriose (EC 3.2.1.202)
   no enzyme is linked to this step in the database
4. N,N',N''-triacetylchitotriose + H2O => N,N'-diacetylchitobiose + N-acetyl-D-glucosamine (EC 3.2.1.52)
   enzyme: Beta-hexosaminidase, encoded by nagZ (KFKCNJGC_00746)
   enzyme: N,N'-diacetylchitobiase, encoded by chb (KFKCNJGC_01614)
5. N,N'-diacetylchitobiose + H2O => 2 N-acetyl-D-glucosamine (EC 3.2.1.52)
   enzyme: Beta-hexosaminidase, encoded by nagZ (KFKCNJGC_00746)
   enzyme: N,N'-diacetylchitobiase, encoded by chb (KFKCNJGC_01614)
   follows step 3

Genes (3): chiA, nagZ, chb

This is the pathway chitin degradation II (Vibrio)

Identifier: PWY-6902
Pathway class: Chitin Degradation
Evidence: computational
